A KEGG organism pathway
Organism: Saprolegnia parasitica (Eukaryotes > Protists > Stramenopiles > Oomycetes)
Genes are placed on KEGG's reference pathway by orthology. The organism may not use every step.

[Reaction sequence 1]
(1) L-Tyrosine <=> 3-(4-Hydroxyphenyl)pyruvate. L-Tyrosine + 2-Oxoglutarate <=> 3-(4-Hydroxyphenyl)pyruvate + L-Glutamate (R00734, EC 2.6.1.1, 2.6.1.5, 2.6.1.9). Catalysed by tyrosine aminotransferase: SPRG_06771; histidinol-phosphate aminotransferase: SPRG_15106; aspartate aminotransferase, mitochondrial: SPRG_00710; bifunctional aspartate aminotransferase and glutamate/aspartate-prephenate aminotransferase: SPRG_20135.
(2) 3-(4-Hydroxyphenyl)pyruvate => Homogentisate. 3-(4-Hydroxyphenyl)pyruvate + Oxygen <=> Homogentisate + CO2 (R02521, EC 1.13.11.27). Catalysed by 4-hydroxyphenylpyruvate dioxygenase: SPRG_02737, SPRG_18063.
(3) Homogentisate => 4-Maleylacetoacetate. Homogentisate + Oxygen <=> 4-Maleylacetoacetate (R02519, EC 1.13.11.5). Catalysed by homogentisate 1,2-dioxygenase: SPRG_01675, SPRG_05357.
(4) 4-Maleylacetoacetate <=> 4-Fumarylacetoacetate (R03181, EC 5.2.1.2). Catalysed by maleylacetoacetate isomerase: SPRG_01335, SPRG_01336, SPRG_01337, SPRG_13741.
(5) 4-Fumarylacetoacetate => Acetoacetate + Fumarate. Acetoacetate + Fumarate <=> 4-Fumarylacetoacetate + H2O (R01364, EC 3.7.1.2). Catalysed by fumarylacetoacetase: SPRG_18131.

[Reaction sequence 2 (genes listed for only part of it)]
(1) L-Tyrosine => 3,4-Dihydroxy-L-phenylalanine. L-Tyrosine + Oxygen <=> 3,4-Dihydroxy-L-phenylalanine + H2O (R00731, EC 1.14.18.1). Catalysed by tyrosinase: SPRG_12341.
(2) 3,4-Dihydroxy-L-phenylalanine => Dopamine. 3,4-Dihydroxy-L-phenylalanine <=> Dopamine + CO2 (R02080, EC 4.1.1.28). Catalysed by aromatic-L-amino-acid/L-tryptophan decarboxylase: SPRG_03246.
(3) Dopamine => L-Noradrenaline. Reaction R02535. No gene is listed for this step.
(4) L-Noradrenaline => L-Adrenaline. Reaction R02533. No gene is listed for this step.

[Further reactions]
5,6-Dihydroxyindole => Indole-5,6-quinone. 2 5,6-Dihydroxyindole + Oxygen <=> 2 Indole-5,6-quinone + 2 H2O (R04884, EC 1.14.18.1). Catalysed by tyrosinase: SPRG_12341.
L-Tyrosine => Tyramine. L-Tyrosine <=> Tyramine + CO2 (R00736, EC 4.1.1.28). Catalysed by aromatic-L-amino-acid/L-tryptophan decarboxylase: SPRG_03246.
3-Fumarylpyruvate => Pyruvate + Fumarate. 3-Fumarylpyruvate + H2O <=> Fumarate + Pyruvate (R01085, EC 3.7.1.5). Catalysed by acylpyruvate hydrolase: SPRG_04935.
L-Tyrosine => Dopaquinone. 3,4-Dihydroxy-L-phenylalanine + L-Tyrosine + Oxygen <=> Dopaquinone + 3,4-Dihydroxy-L-phenylalanine + H2O (R02078, EC 1.14.18.1). Catalysed by tyrosinase: SPRG_12341.
3,4-Dihydroxyphenylethyleneglycol <=> 3,4-Dihydroxymandelaldehyde. 3,4-Dihydroxyphenylethyleneglycol + NAD+ <=> 3,4-Dihydroxymandelaldehyde + NADH + H+ (R04880, EC 1.1.1.1). Catalysed by S-(hydroxymethyl)glutathione dehydrogenase / alcohol dehydrogenase: SPRG_09764, SPRG_10938.

[Other genes on the map]
SPRG_03900: hypothetical protein
SPRG_12325: hypothetical protein
SPRG_12328: hypothetical protein
SPRG_16940: hypothetical protein
SPRG_21152: hypothetical protein

The pathway described above: Tyrosine metabolism - Saprolegnia parasitica
KEGG pathway spar00350
Class: Metabolism > Amino acid metabolism

[Modules complete in this genome]
Tyrosine degradation, tyrosine => homogentisate (M00044)
